Enterobacter hormaechei subsp. xiangfangensis OSUKPC4_L
=======================================================

Carbohydrate-active enzymes of this genome, by CAZy family (locus or protein name [GenBank protein]).
Taxonomy ID: 1296536
Lineage: cellular organisms; Bacteria; Pseudomonadati; Pseudomonadota; Gammaproteobacteria; Enterobacterales; Enterobacteriaceae; Enterobacter; Enterobacter cloacae complex; Enterobacter hormaechei
Glycoside Hydrolases (GH) in 70 proteins; GlycosylTransferases (GT) in 45 proteins; Polysaccharide Lyases (PL) in 1 proteins; Carbohydrate Esterases (CE) in 5 proteins; Auxiliary Activitys (AA) in 1 proteins; Carbohydrate-Binding Modules (CBM) in 14 proteins

GH1 (6): CUN65_00245 [AWR66880.1]; CUN65_15895 [AWR69747.1]; CUN65_04515 [AWR67667.1]; CUN65_05075 [AWR67773.1]; CUN65_04215 [AWR67610.1]; CUN65_06380 [AWR68013.1]
GH2 (1): CUN65_18035 (LacZ) [AWR70133.1]
GH3 (3): CUN65_14465 [AWR69480.1]; CUN65_13270 [AWR69267.1]; CUN65_07625 [AWR68245.1]
GH4 (3): CUN65_00100 [AWR66855.1]; CUN65_06180 [AWR67974.1]; CUN65_13705 [AWR69346.1]
GH5 (1): CUN65_20400 [AWR70563.1]
GH8 (1): CUN65_22635 [AWR70974.1]
GH13 (6): CUN65_11560 (TreY) [AWR68951.1]; CUN65_08465 [AWR68399.1]; CUN65_10840 [AWR68818.1]; CUN65_20765 (TreC) [AWR70626.1]; CUN65_22815 [AWR71000.1]; CUN65_04360 [AWR67637.1]
GH18 (1): CUN65_13875 [AWR69376.1]
GH18+CBM5+CBM5 (1): CUN65_15530 [AWR69677.1]
GH19 (1): CUN65_14085 [AWR69413.1]
GH19+CBM73 (1): CUN65_15520 [AWR69675.1]
GH23 (5): CUN65_03875 [AWR67548.1]; CUN65_15525 [AWR69676.1]; CUN65_06040 [AWR67946.1]; CUN65_19895 [AWR70474.1]; CUN65_09695 [AWR68620.1]
GH23+CBM50+CBM50 (1): CUN65_18875 [AWR70289.1]
GH24 (6): CUN65_22570 (fragment) [AWR70962.1]; CUN65_08655 [AWR68431.1]; CUN65_03055 [AWR67395.1]; CUN65_17515 [AWR70035.1]; CUN65_03285 [AWR67439.1]; CUN65_10455 [AWR68745.1]
GH28 (1): CUN65_11610 [AWR68961.1]
GH31 (4): CUN65_00550 [AWR66938.1]; CUN65_23445 [AWR71116.1]; CUN65_14230 [AWR69437.1]; CUN65_15870 [AWR69742.1]
GH32 (1): CUN65_11485 [AWR68936.1]
GH36 (2): CUN65_02610 [AWR67312.1]; CUN65_23335 [AWR71094.1]
GH37 (2): CUN65_09710 (TreA) [AWR68623.1]; CUN65_22555 (TreF) [AWR70959.1]
GH38 (1): CUN65_16365 [AWR69835.1]
GH43 (1): CUN65_19390 [AWR70378.1]
GH43+CBM91 (1): CUN65_20640 [AWR70605.1]
GH65 (1): CUN65_10875 [AWR68824.1]
GH73 (2): CUN65_14605 (FlgJ) [AWR69506.1]; CUN65_22805 [AWR70999.1]
GH77 (1): CUN65_22000 [AWR70852.1]
GH88 (1): CUN65_03615 [AWR67501.1]
GH102 (1): CUN65_04650 [AWR67691.1]
GH103 (1): CUN65_05155 [AWR67789.1]
GH104 (1): CUN65_05680 [AWR67880.1]
GH105 (1): CUN65_08915 [AWR71222.1]
GH108 (1): CUN65_09070 [AWR68509.1]
GH154 (1): CUN65_03605 [AWR67499.1]
GH186 (2): CUN65_14760 (MdoG) [AWR69536.1]; CUN65_11870 (MdoD) [AWR69012.1]
GHnc (1): CUN65_14515 [AWR69489.1]
GT2 (12): CUN65_00700 [AWR66966.1]; CUN65_00740 [AWR66974.1]; CUN65_00785 [AWR66983.1]; CUN65_00710 [AWR66968.1]; CUN65_17355 [AWR70007.1]; CUN65_08640 [AWR68428.1]; CUN65_22645 (BcsA) [AWR70976.1]; CUN65_07885 (WcaE) [AWR68297.1]; CUN65_14755 [AWR69535.1]; CUN65_22300 [AWR70909.1]; CUN65_07865 (WcaA) [AWR68293.1]; CUN65_03765 (PgaC) [AWR67529.1]
GT4 (9): CUN65_00720 [AWR66970.1]; CUN65_00780 [AWR66982.1]; CUN65_00715 [AWR66969.1]; CUN65_07985 [AWR68312.1]; CUN65_07990 [AWR68313.1]; CUN65_08005 [AWR68316.1]; CUN65_07910 (WcaI) [AWR68301.1]; CUN65_07940 (WcaL) [AWR68307.1]; CUN65_08000 [AWR68315.1]
GT5 (1): CUN65_22040 [AWR70860.1]
GT9 (3): CUN65_00750 [AWR66976.1]; CUN65_00725 (RfaQ) [AWR66971.1]; CUN65_00755 [AWR66977.1]
GT19 (1): CUN65_19030 [AWR70311.1]
GT20 (1): CUN65_08795 [AWR68458.1]
GT25 (1): CUN65_12370 [AWR69106.1]
GT26 (1): CUN65_00905 [AWR67006.1]
GT28 (1): CUN65_19490 (MurG) [AWR70396.1]
GT30 (1): CUN65_00705 [AWR66967.1]
GT35 (2): CUN65_22035 [AWR70859.1]; CUN65_22005 [AWR70853.1]
GT51 (4): CUN65_02280 [AWR67250.1]; CUN65_19185 (MrcB) [AWR70341.1]; CUN65_06195 [AWR67977.1]; CUN65_21900 [AWR70834.1]
GT56 (1): CUN65_00895 [AWR67004.1]
GT119 (2): CUN65_19495 [AWR70397.1]; CUN65_16745 [AWR69896.1]
GT120 (1): CUN65_00900 [AWR67005.1]
GT121 (1): CUN65_00735 [AWR66973.1]
GTnc (3): CUN65_14065 [AWR69410.1]; CUN65_07875 (WcaC) [AWR68295.1]; CUN65_09105 [AWR68515.1]
PL22 (1): CUN65_04435 [AWR67651.1]
CE4+GH153 (1): CUN65_03770 (PgaB) [AWR67530.1]
CE8 (1): CUN65_16190 [AWR69805.1]
CE9 (2): CUN65_02635 (NagA) [AWR67317.1]; CUN65_16580 [AWR69872.1]
CE11 (1): CUN65_19460 (LpxC) [AWR70390.1]
AA10+CBM73 (1): CUN65_20715 [AWR70617.1]
CBM34+GH13 (1): CUN65_18360 [AWR70194.1]
CBM48+GH13 (3): CUN65_11565 (GlgX) [AWR68952.1]; CUN65_11555 (TreZ) [AWR68950.1]; CUN65_22050 [AWR70862.1]
CBM50 (4): CUN65_04280 [AWR67623.1]; CUN65_04905 [AWR67740.1]; CUN65_03625 [AWR67503.1]; CUN65_09305 [AWR68548.1]
CBMnc+GH13 (1): CUN65_22055 [AWR70863.1]